# Viral life cycle - HIV-1 - Streptomyces yunnanensis
KEGG pathway syun03250
Organism: Streptomyces yunnanensis (Prokaryotes > Bacteria > Actinomycetota > Streptomyces)
Derived from the reference map by orthology, which does not show that the pathway is active here.
Class: Genetic Information Processing > Information processing in viruses

Genes
- MOV08_21530: peptidylprolyl isomerase [K03767; EC 5.2.1.8]
